Fructose and mannose metabolism in Methylobacterium radiotolerans JCM 2831
Subsystem of AGORA2 Methylobacterium radiotolerans JCM 2831, a genome-scale metabolic model of Methylobacterium radiotolerans JCM 2831, version 2.01. It holds 14 reactions and 13 genes.
Reactions are grouped by the subsystem they have in other AGORA2 strains.

1. L-fucose isomerase, EC 5.3.1.25
   L-fucose ⇌ L-fuculose  (cytoplasm)

2. L-fuculokinase, EC 2.7.1.51
   ATP + L-fuculose → ADP + L-Fuculose 1-phosphate + H+  (cytoplasm)

3. L-fuculose 1-phosphate aldolase, EC 4.1.2.17
   L-Fuculose 1-phosphate ⇌ Dihydroxyacetone phosphate + (S)-lactaldehyde  (cytoplasm)

4. D-Fructose 1-Phosphate D-Glyceraldehyde-3-Phosphate-Lyase, EC 4.1.2.13
   D-Fructose 1-phosphate ⇌ Dihydroxyacetone phosphate + D-Glyceraldehyde  (cytoplasm)
   Genes: g.1428.peg.492

5. Rhamnulose-1-phosphate aldolase, EC 4.1.2.19
   L-Rhamnulose 1-phosphate ⇌ Dihydroxyacetone phosphate + (S)-lactaldehyde  (cytoplasm)
   Genes: g.1428.peg.1169 or g.1428.peg.3232

6. mannose-1-phosphate guanylyltransferase, EC 2.7.7.13
   GTP + H+ + D-Mannose 1-phosphate → GDP-alpha-D-mannose(2-) + Diphosphate  (cytoplasm)
   Genes: g.1428.peg.4844 or g.1428.peg.4844

7. GDP-D-Mannose Dehydratase, EC 4.2.1.47
   GDP-alpha-D-mannose(2-) → GDP-4-dehydro-6-deoxy-alpha-D-mannose(2-) + H2O  (cytoplasm)
   Genes: g.1428.peg.1664 or g.1428.peg.215

8. GDP-L-Fucose Synthase, EC 1.1.1.271
   GDP-4-dehydro-6-deoxy-alpha-D-mannose(2-) + H+ + NADPH → GDP-L-fucose(2-) + NADP+  (cytoplasm)
   Genes: g.1428.peg.2746

9. Phosphomannomutase, EC 5.4.2.8
   D-Mannose 1-phosphate ⇌ D-Mannose 6-phosphate  (cytoplasm)
   Genes: g.1428.peg.594 or g.1428.peg.339 or g.1428.peg.145

10. Mannose-6-Phosphate Isomerase, EC 5.3.1.8
   D-Mannose 6-phosphate ⇌ D-Fructose 6-phosphate  (cytoplasm)
   Genes: g.1428.peg.4844

11. D-Fructose-6-phosphate D-erythrose-4-phosphate-lyase, EC 4.1.2.22
   D-Fructose 6-phosphate + phosphate → Acetyl phosphate + D-Erythrose 4-phosphate + H2O  (cytoplasm)
   Genes: g.1428.peg.1169 or g.1428.peg.3232

12. xylose isomerase, EC 5.3.1.5
   D-glucose ⇌ D-Fructose  (cytoplasm)
   Genes: g.1428.peg.1927

13. Hexokinase (D-Fructose:ATP), EC 2.7.1.1, 2.7.1.4
   ATP + D-Fructose → ADP + D-Fructose 6-phosphate + H+  (cytoplasm)
   Genes: g.1428.peg.2465

14. Ketohexokinase, EC 2.7.1.3
   ATP + D-Fructose → ADP + D-Fructose 1-phosphate + H+  (cytoplasm)
   Genes: g.1428.peg.204